Pathway: Chlorocyclohexane and chlorobenzene degradation - Lawsonibacter asaccharolyticus
KEGG pathway lasa00361
Organism: Lawsonibacter asaccharolyticus (Prokaryotes > Bacteria > Clostridia > Lawsonibacter)
The steps and any description are KEGG's general ones. This genome's genes are matched to them by orthology.
Class: Metabolism > Xenobiotics biodegradation and metabolism

[Reactions]
- Chloroacetic acid => Glycolate. Chloroacetic acid + H2O <=> Glycolate + Hydrochloric acid (R05287, EC 3.8.1.2, 3.8.1.3). Catalysed by 2-haloacid dehalogenase: L9O85_13035; haloacetate dehalogenase: L9O85_14830.
